A KEGG organism pathway
Organism: Drosophila arizonae (Eukaryotes > Animals > Insects > Diptera)
The steps and any description are KEGG's general ones. This genome's genes are matched to them by orthology.

[Reaction sequence 1]
1) Acetyl-CoA + Oxaloacetate <=> Citrate. Citrate + CoA <=> Acetyl-CoA + H2O + Oxaloacetate (R00351, EC 2.3.3.1). Catalysed by citrate synthase: kdn (108619500).
2) Citrate <=> Isocitrate. Citrate <=> cis-Aconitate + H2O (R01325, EC 4.2.1.3). Catalysed by aconitate hydratase: mAcon1 (108610717), Irp-1B (108621122), mAcon2 (108621832). Then: Isocitrate <=> cis-Aconitate + H2O (R01900, EC 4.2.1.3). Catalysed by aconitate hydratase: mAcon1, Irp-1B, mAcon2. Alternatively: Citrate <=> Isocitrate (R01324, EC 4.2.1.3). Catalysed by aconitate hydratase: mAcon1, Irp-1B, mAcon2.
3) Isocitrate => 2-Oxoglutarate. Isocitrate + NADP+ <=> Oxalosuccinate + NADPH + H+ (R01899, EC 1.1.1.42). Catalysed by isocitrate dehydrogenase: Idh (108613910). Then: Oxalosuccinate <=> 2-Oxoglutarate + CO2 (R00268, EC 1.1.1.42). Catalysed by isocitrate dehydrogenase: Idh. Alternatively: Isocitrate + NADP+ <=> 2-Oxoglutarate + CO2 + NADPH + H+ (R00267, EC 1.1.1.42). Catalysed by isocitrate dehydrogenase: Idh. Alternatively: Isocitrate + NAD+ <=> 2-Oxoglutarate + CO2 + NADH + H+ (R00709, EC 1.1.1.41). Catalysed by isocitrate dehydrogenase (NAD+): Idh3g (108608763), 108613269, 108614019, 108615070, 108616768, Idh3a (108619011), Idh3b (108620229).
4) 2-Oxoglutarate + Enzyme N6-(lipoyl)lysine => [Dihydrolipoyllysine-residue succinyltransferase] S-succinyldihydrolipoyllysine. 2-Oxoglutarate + Thiamin diphosphate <=> 3-Carboxy-1-hydroxypropyl-ThPP + CO2 (R00621, EC 1.2.4.2). Catalysed by 2-oxoglutarate dehydrogenase E1 component: 108614063, Ogdh (108614133). Then: 3-Carboxy-1-hydroxypropyl-ThPP + Enzyme N6-(lipoyl)lysine <=> [Dihydrolipoyllysine-residue succinyltransferase] S-succinyldihydrolipoyllysine + Thiamin diphosphate (R03316, EC 1.2.4.2). Catalysed by 2-oxoglutarate dehydrogenase E1 component: 108614063, Ogdh. Alternatively: 2-Oxoglutarate + Enzyme N6-(lipoyl)lysine <=> [Dihydrolipoyllysine-residue succinyltransferase] S-succinyldihydrolipoyllysine + CO2 (R01700, EC 1.2.4.2). Catalysed by 2-oxoglutarate dehydrogenase E1 component: 108614063, Ogdh.
5) [Dihydrolipoyllysine-residue succinyltransferase] S-succinyldihydrolipoyllysine <=> Succinyl-CoA + Enzyme N6-(dihydrolipoyl)lysine. Succinyl-CoA + Enzyme N6-(dihydrolipoyl)lysine <=> CoA + [Dihydrolipoyllysine-residue succinyltransferase] S-succinyldihydrolipoyllysine (R02570, EC 2.3.1.61). Catalysed by 2-oxoglutarate dehydrogenase E2 component (dihydrolipoamide succinyltransferase): 108616331, 108616342.
6) Enzyme N6-(dihydrolipoyl)lysine <=> Enzyme N6-(lipoyl)lysine. Enzyme N6-(dihydrolipoyl)lysine + NAD+ <=> Enzyme N6-(lipoyl)lysine + NADH + H+ (R07618, EC 1.8.1.4). Catalysed by dihydrolipoyl dehydrogenase: 108614286.
7) Succinyl-CoA <=> Succinate. GTP + Succinate + CoA <=> GDP + Orthophosphate + Succinyl-CoA (R00432, EC 6.2.1.4). Catalysed by succinyl-CoA synthetase alpha subunit: Scsalpha1 (108614104), Scsalpha2 (108619374); succinyl-CoA synthetase beta subunit: ScsbetaA (108608747), ScsbetaG (108613510). Alternatively: ITP + Succinate + CoA <=> IDP + Orthophosphate + Succinyl-CoA (R00727, EC 6.2.1.4). Catalysed by succinyl-CoA synthetase alpha subunit: Scsalpha1, Scsalpha2; succinyl-CoA synthetase beta subunit: ScsbetaA, ScsbetaG.
8) Succinate <=> Fumarate. Quinone + Succinate <=> Hydroquinone + Fumarate (R02164, EC 1.3.5.1). Catalysed by succinate dehydrogenase (ubiquinone) flavoprotein subunit: SdhA (108616144); succinate dehydrogenase (ubiquinone) iron-sulfur subunit: SdhB (108617140), SdhBL (108619426); succinate dehydrogenase (ubiquinone) cytochrome b560 subunit: SdhCL (108609218), SdhC (108621837); succinate dehydrogenase (ubiquinone) membrane anchor subunit: SdhD (108621084).
9) Fumarate <=> (S)-Malate. (S)-Malate <=> Fumarate + H2O (R01082, EC 4.2.1.2). Catalysed by fumarate hydratase, class II: 108614122, 108614125, 108619696, Fum1 (108619698).
10) (S)-Malate <=> Oxaloacetate. (S)-Malate + NAD+ <=> Oxaloacetate + NADH + H+ (R00342, EC 1.1.1.37). Catalysed by malate dehydrogenase: Mdh1 (108609696); malate dehydrogenase: Mdh2 (108619009), 108619350.

[Reaction sequence 2]
1) Pyruvate + Thiamin diphosphate => 2-(alpha-Hydroxyethyl)thiamine diphosphate. Pyruvate + Thiamin diphosphate <=> 2-(alpha-Hydroxyethyl)thiamine diphosphate + CO2 (R00014, EC 1.2.4.1). Catalysed by pyruvate dehydrogenase E1 component subunit alpha: 108611388, 108619572, Pdha (108619575); pyruvate dehydrogenase E1 component subunit beta: Pdhb (108621805).
2) 2-(alpha-Hydroxyethyl)thiamine diphosphate + Enzyme N6-(lipoyl)lysine <=> [Dihydrolipoyllysine-residue acetyltransferase] S-acetyldihydrolipoyllysine + Thiamin diphosphate (R03270, EC 1.2.4.1). Catalysed by pyruvate dehydrogenase E1 component subunit alpha: 108611388, 108619572, Pdha; pyruvate dehydrogenase E1 component subunit beta: Pdhb.
3) [Dihydrolipoyllysine-residue acetyltransferase] S-acetyldihydrolipoyllysine <=> Acetyl-CoA + Enzyme N6-(dihydrolipoyl)lysine. Acetyl-CoA + Enzyme N6-(dihydrolipoyl)lysine <=> CoA + [Dihydrolipoyllysine-residue acetyltransferase] S-acetyldihydrolipoyllysine (R02569, EC 2.3.1.12). Catalysed by pyruvate dehydrogenase E2 component (dihydrolipoyllysine-residue acetyltransferase): muc (108610361).
Alternative to steps 1-3: Pyruvate => Acetyl-CoA. Pyruvate + CoA + NAD+ <=> Acetyl-CoA + CO2 + NADH + H+ (R00209, EC 1.2.1.104). Catalysed by pyruvate dehydrogenase E1 component subunit alpha: 108611388, 108619572, Pdha; pyruvate dehydrogenase E1 component subunit beta: Pdhb; dihydrolipoyl dehydrogenase: 108614286; pyruvate dehydrogenase E2 component (dihydrolipoyllysine-residue acetyltransferase): muc.
4) Enzyme N6-(dihydrolipoyl)lysine <=> Enzyme N6-(lipoyl)lysine. Reaction R07618 (108614286), as in step 6 of reaction sequence 1.

[Further reactions]
Acetyl-CoA + Oxaloacetate <=> Citrate. ATP + Citrate + CoA <=> ADP + Orthophosphate + Acetyl-CoA + Oxaloacetate (R00352, EC 2.3.3.8). Catalysed by ATP citrate (pro-S)-lyase: ATPCL (108615968).
Oxaloacetate => Phosphoenolpyruvate. GTP + Oxaloacetate <=> GDP + Phosphoenolpyruvate + CO2 (R00431, EC 4.1.1.32). Catalysed by phosphoenolpyruvate carboxykinase (GTP): Pepck1 (108616797), 108616798.
Oxaloacetate => Phosphoenolpyruvate. ITP + Oxaloacetate <=> IDP + Phosphoenolpyruvate + CO2 (R00726, EC 4.1.1.32). Catalysed by phosphoenolpyruvate carboxykinase (GTP): Pepck1, 108616798.
Pyruvate => Oxaloacetate. ATP + Pyruvate + HCO3- <=> ADP + Orthophosphate + Oxaloacetate (R00344, EC 6.4.1.1). Catalysed by pyruvate carboxylase: 108615175, 108615176.

[Compounds on the reference map, across all species]
Pyruvate; Acetyl-CoA; 2-Oxoglutarate; Oxaloacetate; Succinate; Thiamin diphosphate; Phosphoenolpyruvate; Succinyl-CoA; Fumarate; (S)-Malate; Citrate; Isocitrate; cis-Aconitate; 2-(alpha-Hydroxyethyl)thiamine diphosphate; Oxalosuccinate; 3-Carboxy-1-hydroxypropyl-ThPP; Enzyme N6-(lipoyl)lysine; Enzyme N6-(dihydrolipoyl)lysine; [Dihydrolipoyllysine-residue succinyltransferase] S-succinyldihydrolipoyllysine; [Dihydrolipoyllysine-residue acetyltransferase] S-acetyldihydrolipoyllysine

This pathway is Citrate cycle (TCA cycle) - Drosophila arizonae.
KEGG pathway daz00020
Class: Metabolism > Carbohydrate metabolism

The citrate cycle (TCA cycle, Krebs cycle) is an important aerobic pathway for the final steps of the oxidation of carbohydrates and fatty acids. The cycle starts with acetyl-CoA, the activated form of acetate, derived from glycolysis and pyruvate oxidation for carbohydrates and from beta oxidation of fatty acids. The two-carbon acetyl group in acetyl-CoA is transferred to the four-carbon compound of oxaloacetate to form the six-carbon compound of citrate. In a series of reactions two carbons in citrate are oxidized to CO2 and the reaction pathway supplies NADH for use in the oxidative phosphorylation and other metabolic processes. The pathway also supplies important precursor metabolites including 2-oxoglutarate. At the end of the cycle the remaining four-carbon part is transformed back to oxaloacetate. According to the genome sequence data, many organisms seem to lack genes for the full cycle, but contain genes for specific segments.

[Modules complete in this genome]
Citrate cycle, first carbon oxidation, oxaloacetate => 2-oxoglutarate (M00010)
Citrate cycle, second carbon oxidation, 2-oxoglutarate => oxaloacetate (M00011)
Gluconeogenesis, oxaloacetate => fructose-6P (M00003)
Citrate cycle (TCA cycle, Krebs cycle) (M00009)
Pyruvate oxidation, pyruvate => acetyl-CoA (M00307)

[Related pathways]
Glycolysis / Gluconeogenesis; Ascorbate and aldarate metabolism; Fatty acid biosynthesis; Fatty acid elongation; Fatty acid degradation; Oxidative phosphorylation; Arginine biosynthesis; Alanine, aspartate and glutamate metabolism; Valine, leucine and isoleucine degradation; Tyrosine metabolism; D-Amino acid metabolism; Glyoxylate and dicarboxylate metabolism
